Pathway: Peroxisome - Solidesulfovibrio magneticus
KEGG pathway dma04146
Organism: Solidesulfovibrio magneticus (Prokaryotes > Bacteria > Thermodesulfobacteriota > Solidesulfovibrio)
Projected from a reference pathway through KEGG orthologs, so not all of it need apply to this organism.
Class: Cellular Processes > Transport and catabolism

Genes
- icd (DMR_28220): isocitrate dehydrogenase[NADP] [K00031; EC 1.1.1.42]
- DMR_08770: hypothetical protein [K01796; EC 5.1.99.4]
- DMR_03050: putative acid--CoA ligase [K01897; EC 6.2.1.3]
- DMR_09080: putative fatty-acid--CoA ligase [K01897; EC 6.2.1.3]
- DMR_14100: putative acid--CoA ligase [K01897; EC 6.2.1.3]
- nudC (DMR_28280): putative NADH pyrophosphatase [K03426; EC 3.6.1.22]
- katA (DMR_34220): catalase [K03781; EC 1.11.1.6]
- sodB (DMR_42280): superoxide dismutase Fe [K04564; EC 1.15.1.1]
